1 2 Propanediol Catabolism in Lactobacillus kimchicus JCM 15530
Subsystem of EMBL GEMs Lactobacillus kimchicus JCM 15530, a genome-scale metabolic model of Lactobacillus kimchicus JCM 15530. It holds 3 reactions and 2 genes.
The model file names no subsystems; reactions are grouped by the subsystem or pathway that their identifiers have in BiGG, VMH, KEGG or MetaCyc, so a group may be only a fragment of its pathway.

1. R Propane 1 2 diol dehydratase
   (R)-Propane-1,2-diol → H2O + Propanal  (cytosol)

2. Alcohol dehydrogenase Propanal, EC 1.1.1.202
   H+ + Nicotinamide adenine dinucleotide - reduced + Propanal ⇌ Nicotinamide adenine dinucleotide + 1-Propanol  (cytosol)
   Genes: WP_056942940.1

3. Methylmalonate-semialdehyde dehydrogenase (propanol), EC 1.2.1.87
   Coenzyme A + Nicotinamide adenine dinucleotide + Propanal ⇌ H+ + Nicotinamide adenine dinucleotide - reduced + Propanoyl-CoA  (cytosol)
   Genes: WP_056942939.1

Genes: WP_056942940.1, WP_056942939.1